753.27 (emmamglass/PATHGENN): Terpenoid backbone biosynthesis
Organism: Pasteurella canis
10 reactions and 9 genes.
The model file names no subsystems; reactions are grouped by the subsystem or pathway that their identifiers have in BiGG, VMH, KEGG or MetaCyc, so a group may be only a fragment of its pathway.
Identifiers like pmv:PMCN06_1874 are KEGG genes, often of other species, which seem to stand in for this genome's matching genes.

- 2-C-methyl-D-erythritol2-4-cyclodiphosphate + CMP => 2-phospho-4--cytidine5-diphospho-2-C-methyl-D-erythritol in the cytosol. 2-C-methyl-D-erythritol 2,4-cyclodiphosphate synthase (EC 4.6.1.12), encoded by pmv:PMCN06_1874.
- 4--cytidine5-diphospho-2-C-methyl-D-erythritol + ATP <=> ADP + H+ + 2-phospho-4--cytidine5-diphospho-2-C-methyl-D-erythritol in the cytosol. Cdp-Me Kinase (EC 2.7.1.148), encoded by pmu:PM0245.
- 2 H+ + 2-C-methyl-D-erythritol2-4-cyclodiphosphate + 2 Reducedferredoxin <=> 1-Hydroxy-2-methyl-2-butenyl 4-diphosphate + H2O + 2 Oxidizedferredoxin in the cytosol. (E)-4-hydroxy-3-methylbut-2-en-1-yl-diphosphate:oxidized ferredoxin (EC 1.17.7.1), encoded by pmu:PM2010.
- NADH + H+ + 1-Hydroxy-2-methyl-2-butenyl 4-diphosphate => DMAPP + H2O + NAD in the cytosol. (E)-4-hydroxy-3-methylbut-2-en-1-yl diphosphate reductase (EC 1.17.1.2), encoded by pdag:4362423_01443 or sth:STH1670.
- Isopentenyldiphosphate + DMAPP => PPi + H+ + Geranyldiphosphate in the cytosol. (2E,6E)-farnesyl diphosphate synthetase (EC 2.5.1.1), encoded by pmp:Pmu_05970.
- Geranyldiphosphate + Isopentenyldiphosphate => Farnesyldiphosphate + PPi + H+ in the cytosol. (2E,6E)-farnesyl diphosphate synthase (EC 2.5.1.10), encoded by pmp:Pmu_05970.
- 5 Isopentenyldiphosphate + Farnesyldiphosphate => 5 PPi + 5 H+ + Farnesylfarnesylgeraniol in the cytosol. (2E,6E)-Farnesyl-Diphosphate:Isopentenyl-Diphosphate Farnesyltranstransferase (Adding 5 Isopentenyl Units) (EC 2.5.1.90), encoded by pmu:PM0346.
- NADPH + H+ + 1-Hydroxy-2-methyl-2-butenyl 4-diphosphate => Isopentenyldiphosphate + H2O + NADP in the cytosol. (E)-4-hydroxy-3-methylbut-2-en-1-yl diphosphate reductase (EC 1.17.1.2), encoded by pdag:4362423_01443 or sth:STH1670.
- trans,trans,cis-Geranylgeranyl diphosphate + 7 Isopentenyldiphosphate => Bactoprenyl diphosphate + 7 PPi + 7 H+ in the cytosol. Di-Trans,Poly-Cis-Decaprenyl-Diphosphate:Isopentenyl-Diphosphate (EC 2.5.1.31), encoded by pmu:PM1989.
- 2-C-methyl-D-erythritol4-phosphate + NADP <=> NADPH + H+ + 1-deoxy-D-xylulose5-phosphate in the cytosol. 1-Deoxy-D-xylulose-5-phosphate isomeroreductase (EC 1.1.1.267), encoded by pdag:4362423_01400.